Pyruvate metabolism in Bifidobacterium longum ERR2230158
Subsystem of AGORA2 Bifidobacterium longum ERR2230158, a genome-scale metabolic model of Bifidobacterium longum ERR2230158, version 2.01. It holds 12 reactions and 12 genes.

- Aminoacetaldehyde + H2O + NAD+ ⇌ Glycine + 2 H+ + NADH in the cytosol. aldehyde dehydrogenase (aminoacetaldehyde, nad[c]) (EC 1.2.1.3), encoded by ERR2230158.contigs.RAST.CDS.602. MetaNetX MNXR27865.
- Acetaldehyde + CoA + NAD+ ⇌ Acetyl-CoA + H+ + NADH in the cytosol. acetaldehyde dehydrogenase (acetylating) (EC 1.2.1.10), encoded by ERR2230158.contigs.RAST.CDS.1182. MetaNetX MNXR353.
- Acetyl-CoA + Carboxybiotin-carboxyl-carrier protein → Holocarboxylase (biotin covalent bound to Lys residue of apoC) + Malonyl-CoA in the cytosol. Acetyl-CoA:carbon-dioxide ligase (ADP-forming) (EC 6.4.1.2), encoded by ERR2230158.contigs.RAST.CDS.54 and ERR2230158.contigs.RAST.CDS.54. MetaNetX MNXR48676.
- Acetyl-CoA + phosphate ⇌ Acetyl phosphate + CoA in the cytosol. phosphotransacetylase (EC 2.3.1.8), encoded by ERR2230158.contigs.RAST.CDS.1748. MetaNetX MNXR4502.
- Acetate + ATP ⇌ Acetyl phosphate + ADP in the cytosol. acetate kinase (EC 2.7.2.1), encoded by ERR2230158.contigs.RAST.CDS.1749. MetaNetX MNXR390.
- Acetyl phosphate + H2O → Acetate + H+ + phosphate in the cytosol. acylphosphatase (2) (EC 3.6.1.7), encoded by ERR2230158.contigs.RAST.CDS.694. MetaNetX MNXR461.
- D-Glyceraldehyde + H+ + NADH ⇌ Glycerol + NAD+ in the cytosol. alcohol dehydrogenase (glycerol) (EC 1.1.1.1), encoded by ERR2230158.contigs.RAST.CDS.1182 or ERR2230158.contigs.RAST.CDS.1003. MetaNetX MNXR68334.
- 2 Ferricytochrome c + L-lactate → 2 Ferrocytochrome C + 2 H+ + Pyruvate in the cytosol. L-Lactate dehydrogenase, irreversible, encoded by ERR2230158.contigs.RAST.CDS.709 or ERR2230158.contigs.RAST.CDS.76.
- CoA + Pyruvate → Acetyl-CoA + Formate in the cytosol. pyruvate formate lyase (EC 2.3.1.54), encoded by ERR2230158.contigs.RAST.CDS.1723 or ERR2230158.contigs.RAST.CDS.1722. MetaNetX MNXR4175.
- L-lactate + Ubiquinone-8 → Pyruvate + Ubiquinol-8 in the cytosol. L-Lactate dehydrogenase (ubiquinone) (EC 1.1.2.3), encoded by ERR2230158.contigs.RAST.CDS.709 or ERR2230158.contigs.RAST.CDS.76. MetaNetX MNXR55668.
- L-lactate + Menaquinone 8 → Menaquinol 8 + Pyruvate in the cytosol. L-Lactate dehydrogenase (menaquinone) (EC 1.1.2.3), encoded by ERR2230158.contigs.RAST.CDS.76 or ERR2230158.contigs.RAST.CDS.709. MetaNetX MNXR69304.
- H+ + Oxaloacetate + phosphate ⇌ CO2 + H2O + Phosphoenolpyruvate in the cytosol. phosphoenolpyruvate carboxylase, reversible (EC 4.1.1.31), encoded by ERR2230158.contigs.RAST.CDS.356. MetaNetX MNXR4381.